One subsystem of EMBL GEMs Geodermatophilus soli DSM 45843, a genome-scale metabolic model of Geodermatophilus soli DSM 45843: 4 reactions and 9 genes.
The model file names no subsystems; reactions are grouped by the subsystem or pathway that their identifiers have in BiGG, VMH, KEGG or MetaCyc, so a group may be only a fragment of its pathway.

1. Methylglyoxal synthase, EC 4.2.3.3
   Dihydroxyacetone phosphate -> Methylglyoxal + Phosphate  (cytosol)
   Genes: WP_091246382.1 (can also be spontaneous)

2. Aldose reductase (methylglyoxal), EC 1.1.1.-
   H+ + Methylglyoxal + NADPH -> Acetol + NADP+  (cytosol)
   Genes: WP_091239661.1 or WP_091246262.1 or WP_091247000.1 or WP_091248388.1 or WP_091249036.1

3. Lactoylglutathione lyase, EC 4.4.1.5
   Reduced glutathione + Methylglyoxal -> (R)-S-Lactoylglutathione  (cytosol)
   Genes: WP_091242309.1

4. Hydroxyacylglutathione hydrolase, EC 3.1.2.6
   H2O + (R)-S-Lactoylglutathione -> Reduced glutathione + H+ + D-Lactate  (cytosol)
   Genes: WP_091249364.1 or WP_091249758.1

Genes: WP_091239661.1, WP_091246262.1, WP_091247000.1, WP_091248388.1, WP_091249036.1, WP_091249364.1, WP_091249758.1, WP_091242309.1, WP_091246382.1

Subsystem: Methylglyoxal Metabolism